L-histidine degradation into L-glutamate in Noviluteimonas gilva

Class: Amino-acid degradation. Proteins placed by automatic annotation (unreviewed entries).

Sub-pathway: N-formimidoyl-L-glutamate from L-histidine
Step 2 of 3: urocanate hydratase (EC 4.2.1.49). Genes: hutU (GN331_07335, A0A7C9LHF9)
  4-imidazolone-5-propanoate = trans-urocanate + H2O [RHEA:13101]
Step 3 of 3: imidazolonepropionase (EC 3.5.2.7). Genes: hutI (GN331_07280, A0A7C9I4Z0)
  4-imidazolone-5-propanoate + H2O = N-formimidoyl-L-glutamate [RHEA:23660]
